# IGHA2
Organism: Homo sapiens
Evidence: text mining, prediction, high-throughput screens or automatic expansion of pathway diagrams; not curated as such by hand
Identifier: P01877
Protein name: Immunoglobulin heavy constant alpha 2

Text-mined or predicted regulation:
Transcription factors without a cited paper, each regulates transcription of IGHA2: EGR1, ESR1, FOXA1, TFAP2C, TP53 [PAZAR, DoRothEA confidence D]